Glycerolipid metabolism - Cupriavidus necator N-1
KEGG pathway cnc00561
Organism: Cupriavidus necator N-1 (Prokaryotes > Bacteria > Betaproteobacteria > Cupriavidus)
Genes are placed on KEGG's reference pathway by orthology. The organism may not use every step.
Class: Metabolism > Lipid metabolism

Acylglycerol degradation (module M00098, partly present):
1. Triacylglycerol => 1,2-Diacyl-sn-glycerol. Triacylglycerol + H2O <=> 1,2-Diacyl-sn-glycerol + Fatty acid (R02250, EC 3.1.1.3). Catalysed by triacylglycerol lipase: lipA3 (CNE_1c13120), lipA2 (CNE_1c13080).
2. 1,2-Diacyl-sn-glycerol => 1-Acylglycerol. 1,2-Diacyl-sn-glycerol + H2O <=> 1-Acylglycerol + Fatty acid (R02687, EC 3.1.1.3). Catalysed by triacylglycerol lipase: lipA3, lipA2.
3. 1-Acylglycerol => Glycerol. Reaction R01351. No gene is listed for this step.

Further reactions:
1-Acyl-sn-glycerol 3-phosphate => Phosphatidate. Phosphatidate + CoA <=> 1-Acyl-sn-glycerol 3-phosphate + Acyl-CoA (R02241, EC 2.3.1.51). Catalysed by 1-acyl-sn-glycerol-3-phosphate acyltransferase: plsC1 (CNE_1c05410), plsC2 (CNE_1c28610).
Glycerol => sn-Glycerol 3-phosphate. ATP + Glycerol <=> ADP + sn-Glycerol 3-phosphate (R00847, EC 2.7.1.30). Catalysed by glycerol kinase: glpK (CNE_1c23920), glpK (CNE_2c11740).
Acyl phosphate + sn-Glycerol 3-phosphate => 1-Acyl-sn-glycerol 3-phosphate. Acyl phosphate + sn-Glycerol 3-phosphate <=> 1-Acyl-sn-glycerol 3-phosphate + Orthophosphate (R12241, EC 2.3.1.275). Catalysed by acyl phosphate:glycerol-3-phosphate acyltransferase: plsY (CNE_1c06140).
1,2-Diacyl-sn-glycerol => Phosphatidate. ATP + 1,2-Diacyl-sn-glycerol <=> ADP + Phosphatidate (R02240, EC 2.7.1.107). Catalysed by diacylglycerol kinase (ATP): dgkA2 (CNE_1c09700).
D-Glyceraldehyde <=> D-Glycerate. D-Glyceraldehyde + NAD+ + H2O <=> D-Glycerate + NADH + H+ (R01752, EC 1.2.1.3). Catalysed by aldehyde dehydrogenase (NAD+): puuC (CNE_1c17170), CNE_BB1p07320, aldA (CNE_BB2p01420), dhaS1 (CNE_1c07510), dhaS3 (CNE_BB1p06050), dhaS1 (CNE_BB1p05400), aldX (CNE_BB1p09210), CNE_1c18970.
D-Glycerate => 2-Phospho-D-glycerate. D-Glycerate + ATP <=> 2-Phospho-D-glycerate + ADP (R08572, EC 2.7.1.165). Catalysed by glycerate 2-kinase: glxK2 (CNE_2c05560), glxK (CNE_BB1p10190); glycerate 2-kinase: ttuD3 (CNE_1c35500), ttuD2 (CNE_1c20650), ttuD1 (CNE_1c05000).
Glycerol <=> D-Glyceraldehyde. Glycerol + NADP+ <=> D-Glyceraldehyde + NADPH + H+ (R01041, EC 1.1.1.2). Catalysed by alcohol dehydrogenase (NADP+): CNE_BB1p05630.
Acyl-[acyl-carrier protein] => Acyl phosphate. Acyl-[acyl-carrier protein] + Orthophosphate <=> Acyl phosphate + Acyl-carrier protein (R12240, EC 2.3.1.274). Catalysed by phosphate acyltransferase: plsX (CNE_1c24540).
